Pathway: Glyoxylate and dicarboxylate metabolism - Herbiconiux sp. L3-i23
KEGG pathway heh00630
Organism: Herbiconiux sp. L3-i23 (Prokaryotes > Bacteria > Actinomycetota > Herbiconiux)
Projected from a reference pathway through KEGG orthologs, so not all of it need apply to this organism.
Class: Metabolism > Carbohydrate metabolism

## Reactions
  Propanoyl-CoA => (S)-Methylmalonyl-CoA. ATP + Propanoyl-CoA + HCO3- <=> ADP + Orthophosphate + (S)-Methylmalonyl-CoA (R01859, EC 6.4.1.3). Catalysed by acetyl-CoA/propionyl-CoA/long-chain acyl-CoA carboxylase, biotin carboxylase, biotin carboxyl carrier protein: L3i23_03650; propionyl-CoA/long-chain acyl-CoA carboxylase carboxyl transferase subunit: L3i23_03720.
  2-Phosphoglycolate => Glycolate. 2-Phosphoglycolate + H2O <=> Glycolate + Orthophosphate (R01334, EC 3.1.3.18). Catalysed by phosphoglycolate phosphatase: L3i23_00520.
  Glycolate + Oxygen <=> Glyoxylate + Hydrogen peroxide (R00475, EC 1.1.3.15). Catalysed by glycolate dehydrogenase FAD-linked subunit: L3i23_18930.
  Hydrogen peroxide => Oxygen. 2 Hydrogen peroxide <=> Oxygen + 2 H2O (R00009, EC 1.11.1.6). Catalysed by catalase: katA (L3i23_14560).
  Glycine => L-Serine. 5,10-Methylenetetrahydrofolate + Glycine + H2O <=> Tetrahydrofolate + L-Serine (R00945, EC 2.1.2.1). Catalysed by glycine hydroxymethyltransferase: glyA (L3i23_25550).
  Glycine => Ammonia. Glycine + Tetrahydrofolate + NAD+ <=> 5,10-Methylenetetrahydrofolate + Ammonia + CO2 + NADH + H+ (R01221, EC 1.4.1.27). Catalysed by glycine cleavage system P protein (glycine dehydrogenase): gcvP (L3i23_22870); dihydrolipoyl dehydrogenase: pdhD (L3i23_16710); glycine cleavage system T protein (aminomethyltransferase): gcvT (L3i23_22890); glycine cleavage system H protein: gcvH (L3i23_22880).
  Acetyl-CoA + Oxaloacetate <=> Citrate. Citrate + CoA <=> Acetyl-CoA + H2O + Oxaloacetate (R00351, EC 2.3.3.1). Catalysed by citrate synthase: L3i23_11480, gltA (L3i23_22520).
  Citrate <=> cis-Aconitate. Citrate <=> cis-Aconitate + H2O (R01325, EC 4.2.1.3). Catalysed by aconitate hydratase: acnA (L3i23_16230).
  cis-Aconitate <=> Isocitrate. Isocitrate <=> cis-Aconitate + H2O (R01900, EC 4.2.1.3). Catalysed by aconitate hydratase: acnA.
  2-Oxoglutarate + Glyoxylate => 2-Hydroxy-3-oxoadipate. 2-Hydroxy-3-oxoadipate + CO2 <=> 2-Oxoglutarate + Glyoxylate (R00474, EC 2.2.1.5). Catalysed by multifunctional 2-oxoglutarate metabolism enzyme: kgd (L3i23_20900).
  Glycolate => Glyoxylate. Glycolate + Acceptor <=> Glyoxylate + Reduced acceptor (R00476, EC 1.1.99.14). Catalysed by glycolate dehydrogenase FAD-linked subunit: L3i23_18930.
  L-Glutamate => L-Glutamine. ATP + L-Glutamate + Ammonia <=> ADP + Orthophosphate + L-Glutamine (R00253, EC 6.3.1.2). Catalysed by glutamine synthetase: L3i23_16780, L3i23_16820.
  D-Glycerate => 2-Phospho-D-glycerate. D-Glycerate + ATP <=> 2-Phospho-D-glycerate + ADP (R08572, EC 2.7.1.165). Catalysed by glycerate 2-kinase: L3i23_19060.
  Acetate => Acetyl-CoA. ATP + Acetate + CoA <=> AMP + Diphosphate + Acetyl-CoA (R00235, EC 6.2.1.1). Catalysed by acetyl-CoA synthetase: acsA (L3i23_03010).
  4-Hydroxy-2-oxoglutarate <=> Pyruvate + Glyoxylate (R00470, EC 4.1.3.42). Catalysed by 2-dehydro-3-deoxyphosphogluconate aldolase / (4S)-4-hydroxy-2-oxoglutarate aldolase: eda (L3i23_13710).
  N-Formylderivatives => Formate. 10-Formyltetrahydrofolate + H2O <=> Formate + Tetrahydrofolate (R00944, EC 3.5.1.10). Catalysed by formyltetrahydrofolate deformylase: purU (L3i23_25620).

## Modules complete in this genome
  Glycine cleavage system (M00621)
